One subsystem of 16bestgem Heterosigma akashiwo, a genome-scale metabolic model of Heterosigma akashiwo: 8 reactions and 7 genes.

reaction | equation | compartment | EC | gene rule | PMID
6-phytase | phytate + H2O => D-myo-inositol (1,2,3,4,5)-pentakisphosphate + phosphate | cytosol | - | (H_akashiwo_Contig1411_4_1 and H_akashiwo_Contig287_1_1) or (H_akashiwo_Contig34_33_1) or (H_akashiwo_Contig2051_3_1 and H_akashiwo_Contig34_33_1 and H_akashiwo_Contig3477_4_1 and H_akashiwo_Contig82_29_1) or (H_akashiwo_Contig581_13_1) | -
RXN-7301 | D-myo-inositol (1,2,3,4,5)-pentakisphosphate + H2O => D-myo-inositol (1,2,3,4) tetrakisphosphate + phosphate | cytosol | - | (H_akashiwo_Contig1411_4_1 and H_akashiwo_Contig287_1_1) or (H_akashiwo_Contig2051_3_1 and H_akashiwo_Contig34_33_1 and H_akashiwo_Contig3477_4_1 and H_akashiwo_Contig82_29_1) or (H_akashiwo_Contig34_33_1) or (H_akashiwo_Contig581_13_1) | -
RXN-7302 | D-myo-inositol (1,2,3,4) tetrakisphosphate + H2O => D-myo-inositol (1,2,3) trisphosphate + phosphate | cytosol | - | (H_akashiwo_Contig1411_4_1 and H_akashiwo_Contig287_1_1) or (H_akashiwo_Contig2051_3_1 and H_akashiwo_Contig34_33_1 and H_akashiwo_Contig3477_4_1 and H_akashiwo_Contig82_29_1) or (H_akashiwo_Contig34_33_1) or (H_akashiwo_Contig581_13_1) | -
RXN-7250 | D-myo-inositol (1,2,3) trisphosphate + H2O => D-myo-inositol (1,2) bisphosphate + phosphate | cytosol | - | (H_akashiwo_Contig1411_4_1 and H_akashiwo_Contig287_1_1) or (H_akashiwo_Contig2051_3_1 and H_akashiwo_Contig34_33_1 and H_akashiwo_Contig3477_4_1 and H_akashiwo_Contig82_29_1) or (H_akashiwo_Contig34_33_1) or (H_akashiwo_Contig581_13_1) | -
RXN-7246 | D-myo-inositol (1,2) bisphosphate + H2O => 1D-myo-inositol 2-monophosphate + phosphate | cytosol | - | (H_akashiwo_Contig1411_4_1 and H_akashiwo_Contig287_1_1) or (H_akashiwo_Contig2051_3_1 and H_akashiwo_Contig34_33_1 and H_akashiwo_Contig3477_4_1 and H_akashiwo_Contig82_29_1) or (H_akashiwo_Contig34_33_1) or (H_akashiwo_Contig581_13_1) | -
RXN-7303 | D-myo-inositol (1,2,3,4) tetrakisphosphate + H2O => D-myo-inositol (2,3,4) trisphosphate + phosphate | cytosol | - | (H_akashiwo_Contig2051_3_1 and H_akashiwo_Contig34_33_1 and H_akashiwo_Contig3477_4_1 and H_akashiwo_Contig82_29_1) or (H_akashiwo_Contig1411_4_1 and H_akashiwo_Contig287_1_1) or (H_akashiwo_Contig581_13_1) or (H_akashiwo_Contig34_33_1) | -
RXN-7304 | D-myo-inositol (2,3,4) trisphosphate + H2O => D-myo-inositol (2,4) bisphosphate + phosphate | cytosol | - | (H_akashiwo_Contig1411_4_1 and H_akashiwo_Contig287_1_1) or (H_akashiwo_Contig2051_3_1 and H_akashiwo_Contig34_33_1 and H_akashiwo_Contig3477_4_1 and H_akashiwo_Contig82_29_1) or (H_akashiwo_Contig34_33_1) or (H_akashiwo_Contig581_13_1) | -
RXN-7305 | D-myo-inositol (2,4) bisphosphate + H2O => 1D-myo-inositol 2-monophosphate + phosphate | cytosol | - | (H_akashiwo_Contig2051_3_1 and H_akashiwo_Contig34_33_1 and H_akashiwo_Contig3477_4_1 and H_akashiwo_Contig82_29_1) or (H_akashiwo_Contig1411_4_1 and H_akashiwo_Contig287_1_1) or (H_akashiwo_Contig581_13_1) or (H_akashiwo_Contig34_33_1) | -

Genes: H_akashiwo_Contig1411_4_1, H_akashiwo_Contig287_1_1, H_akashiwo_Contig34_33_1, H_akashiwo_Contig2051_3_1, H_akashiwo_Contig3477_4_1, H_akashiwo_Contig82_29_1, H_akashiwo_Contig581_13_1

Subsystem: phytate degradation II